KBase model GCF_001578105.1: Oxidative Phosphorylation
Organism: Martelella sp. AD-3
12 reactions and 25 genes.
The model file names no subsystems; reactions are grouped by the subsystem or pathway that their identifiers have in BiGG, VMH, KEGG or MetaCyc, so a group may be only a fragment of its pathway.

1. hydrogenase (ubiquinone-8: 2 protons) (rxn10118_c0), EC 1.18.99.1
   2 H+ [cytosol] + H2 [cytosol] + Ubiquinone-8 [cytosol] -> 2 H+ [extracellular space] + Ubiquinol-8 [cytosol]
   Genes: AZF01_RS15900

2. succinate dehyrdogenase (rxn10126_c0)
   FADH2 + Ubiquinone-8 -> FAD + H+ + Ubiquinol-8  (cytosol)
   Genes: (AZF01_RS04130 and AZF01_RS04125) or AZF01_RS04115 or AZF01_RS04120

3. quinone reductase (rxn08976_c0), EC 1.6.5.2, 1.6.5.3
   NADH + H+ + 2-Demethylmenaquinone 8 -> NAD + 2-Demethylmenaquinol 8  (cytosol)
   Genes: AZF01_RS21905

4. Glucose dehydrogenase (ubiquinone-8 as acceptor) (rxn10116_c0)
   H2O [cytosol] + D-Glucose [cytosol] + Ubiquinone-8 [extracellular space] -> H+ [cytosol] + GLCN [cytosol] + Ubiquinol-8 [extracellular space]
   Genes: AZF01_RS03650

5. NAD(P) transhydrogenase (rxn10125_c0), EC 1.6.1.1
   NADH [cytosol] + NADP [cytosol] + 2 H+ [extracellular space] <-> NAD [cytosol] + NADPH [cytosol] + 2 H+ [cytosol]
   Genes: (AZF01_RS04305 and AZF01_RS04295 and AZF01_RS04300) or AZF01_RS11610

6. lactate oxidation (rxn08792_c0), EC 1.1.2.3
   L-Lactate + Ubiquinone-8 -> Pyruvate + Ubiquinol-8  (cytosol)
   Genes: AZF01_RS03870

7. Nitrate reductase (Ubiquinol-8) (rxn10120_c0), EC 1.7.99.4
   2 H+ [cytosol] + Nitrate [cytosol] + Ubiquinol-8 [cytosol] -> H2O [cytosol] + 2 H+ [extracellular space] + Nitrite [cytosol] + Ubiquinone-8 [cytosol]
   Genes: AZF01_RS01705 or (AZF01_RS01650 and AZF01_RS01660 and AZF01_RS01655 and AZF01_RS01665)

8. Nitrate reductase (Menaquinol-8) (rxn10121_c0)
   2 H+ [cytosol] + Nitrate [cytosol] + Menaquinol 8 [cytosol] <-> H2O [cytosol] + 2 H+ [extracellular space] + Nitrite [cytosol] + Menaquinone 8 [cytosol]
   Genes: AZF01_RS01735 or AZF01_RS01705 or (AZF01_RS01650 and AZF01_RS01660 and AZF01_RS01655 and AZF01_RS01665)

9. NADH dehydrogenase (menaquinone-8 & 0 protons) (rxn08971_c0), EC 1.6.5.3
   NADH + H+ + Menaquinone 8 -> NAD + Menaquinol 8  (cytosol)
   Genes: AZF01_RS21905

10. cytochrome oxidase bd (menaquinol-8: 2 protons) (rxn10806_c0)
   0.5 O2 [cytosol] + 2 H+ [cytosol] + Menaquinol 8 [cytosol] -> H2O [cytosol] + 2 H+ [extracellular space] + Menaquinone 8 [cytosol]
   Genes: AZF01_RS02760 or AZF01_RS20895 or AZF01_RS15900 or AZF01_RS02755 or AZF01_RS20885 or AZF01_RS15905 or AZF01_RS04115 or AZF01_RS20890

11. glycerol-3-phosphate dehydrogenase (menaquinone-8) (rxn08557_c0), EC 1.1.99.5
   Glycerol-3-phosphate + Menaquinone 8 -> Glycerone-phosphate + Menaquinol 8  (cytosol)
   Genes: AZF01_RS03715

12. L-Lactate dehydrogenase (menaquinone) (rxn08793_c0), EC 1.1.2.3
   L-Lactate + Menaquinone 8 -> Pyruvate + Menaquinol 8  (cytosol)
   Genes: AZF01_RS03870

Genes: AZF01_RS15900, AZF01_RS04130, AZF01_RS04125, AZF01_RS04115, AZF01_RS04120, AZF01_RS21905, AZF01_RS03650, AZF01_RS04305, AZF01_RS04295, AZF01_RS04300, AZF01_RS11610, AZF01_RS03870, AZF01_RS03715, AZF01_RS01735, AZF01_RS01705, AZF01_RS01650, AZF01_RS01660, AZF01_RS01655, AZF01_RS01665, AZF01_RS02760, AZF01_RS20895, AZF01_RS02755, AZF01_RS20885, AZF01_RS15905, AZF01_RS20890